Nucleotide Salvage Pathway in Desulfitobacterium dehalogenans ATCC 51507
Subsystem of EMBL GEMs Desulfitobacterium dehalogenans ATCC 51507, a genome-scale metabolic model of Desulfitobacterium dehalogenans ATCC 51507. It holds 88 reactions and 45 genes.
The model file names no subsystems; reactions are grouped by the subsystem or pathway that their identifiers have in BiGG, VMH, KEGG or MetaCyc, so a group may be only a fragment of its pathway.

1. Adenylate kinase, EC 2.7.4.3
   AMP + ATP <=> 2 ADP  (cytosol)
   Genes: WP_014792404.1

2. Adentylate kinase (GTP), EC 2.7.4.4
   AMP + GTP <=> ADP + GDP  (cytosol)
   Genes: WP_014792404.1

3. Adenylate cyclase, EC 4.6.1.1
   ATP => CAMP + Diphosphate  (cytosol)
   Genes: WP_014795072.1 or WP_014795736.1

4. 3',5'-cyclic-nucleotide phosphodiesterase, EC 3.1.4.53
   CAMP + H2O => AMP + H+  (cytosol)
   Genes: WP_014793083.1

5. ATP amine hydrolysis (spontaneous), EC 3.5.4.18
   ATP + H+ + H2O => ITP + Ammonium  (cytosol)
   Genes: none (spontaneous)

6. Adentylate kinase (ITP)
   AMP + ITP <=> ADP + IDP  (cytosol)
   Genes: WP_014792404.1

7. Nucleoside-triphosphatase (ITP), EC 3.6.1.5
   H2O + ITP => H+ + IDP + Phosphate  (cytosol)
   Genes: WP_014795067.1

8. Nucleoside triphosphate pyrophosphorylase (itp), EC 3.6.1.8
   H2O + ITP => H+ + IMP + Diphosphate  (cytosol)
   Genes: WP_014792095.1 or WP_014795506.1

9. 5'-nucleotidase (IMP), EC 3.1.3.5
   H2O + IMP => Inosine + Phosphate  (cytosol)
   Genes: WP_014794263.1

10. Purine-nucleoside phosphorylase (Inosine), EC 2.4.2.15
   Inosine + Phosphate <=> Hypoxanthine + Alpha-D-Ribose 1-phosphate  (cytosol)
   Genes: WP_014794667.1

11. Hypoxanthine dehydrogenase, EC 1.17.1.4
   H2O + Hypoxanthine + NAD+ => H+ + NADH + Xanthine  (cytosol)
   Genes: WP_014794407.1

12. Purine-nucleoside phosphorylase (Xanthosine), EC 2.4.2.1
   Phosphate + Xanthosine <=> Alpha-D-Ribose 1-phosphate + Xanthine  (cytosol)
   Genes: WP_014794667.1

13. Purine-nucleoside phosphorylase (Adenosine), EC 2.4.2.1
   Adenosine + Phosphate <=> Adenine + Alpha-D-Ribose 1-phosphate  (cytosol)
   Genes: WP_014794667.1

14. Adenine deaminase, EC 3.5.4.2
   Adenine + H+ + H2O => Hypoxanthine + Ammonium  (cytosol)
   Genes: WP_014793468.1

15. Hypoxanthine phosphoribosyltransferase (Hypoxanthine), EC 2.4.2.8
   Hypoxanthine + 5-Phospho-alpha-D-ribose 1-diphosphate => IMP + Diphosphate  (cytosol)
   Genes: WP_014793275.1

16. Purine-nucleoside phosphorylase (Deoxyinosine), EC 2.4.2.4
   Deoxyinosine + Phosphate <=> 2-Deoxy-D-ribose 1-phosphate + Hypoxanthine  (cytosol)
   Genes: WP_014794667.1

17. Deoxyuridine phosphorylase, EC 2.4.2.4
   Deoxyuridine + Phosphate <=> 2-Deoxy-D-ribose 1-phosphate + Uracil  (cytosol)
   Genes: WP_014794666.1 or WP_014794667.1

18. Purine-nucleoside phosphorylase (Deoxyadenosine), EC 2.4.2.1
   Deoxyadenosine + Phosphate <=> 2-Deoxy-D-ribose 1-phosphate + Adenine  (cytosol)
   Genes: WP_014794667.1

19. Purine-nucleoside phosphorylase (Deoxyguanosine), EC 2.4.2.4
   Deoxyguanosine + Phosphate <=> 2-Deoxy-D-ribose 1-phosphate + Guanine  (cytosol)
   Genes: WP_014794667.1

20. Thymidine phosphorylase, EC 2.4.2.4
   Phosphate + Thymidine <=> 2-Deoxy-D-ribose 1-phosphate + Thymine  (cytosol)
   Genes: WP_014794666.1

21. Guanine phosphoribosyltransferase, EC 2.4.2.8
   Guanine + 5-Phospho-alpha-D-ribose 1-diphosphate => GMP + Diphosphate  (cytosol)
   Genes: WP_014793275.1 or WP_019850943.1

22. Guanylate kinase (GMP:ATP), EC 2.7.4.8
   ATP + GMP <=> ADP + GDP  (cytosol)
   Genes: WP_014795110.1

23. 5'-nucleotidase (GMP), EC 3.1.3.5
   GMP + H2O => Guanosine + Phosphate  (cytosol)
   Genes: WP_014794263.1

24. Purine-nucleoside phosphorylase (Guanosine), EC 2.4.2.15
   Guanosine + Phosphate <=> Guanine + Alpha-D-Ribose 1-phosphate  (cytosol)
   Genes: WP_014794667.1

25. Pyrimidine-nucleoside phosphorylase (uracil), EC 2.4.2.3
   Phosphate + Uridine <=> Alpha-D-Ribose 1-phosphate + Uracil  (cytosol)
   Genes: WP_014794666.1

26. Dihydrouracil dehydrogenase (NAD), EC 1.3.1.1
   5,6-dihydrouracil + NAD+ <=> H+ + NADH + Uracil  (cytosol)

27. Uracil phosphoribosyltransferase, EC 2.4.2.9
   5-Phospho-alpha-D-ribose 1-diphosphate + Uracil => Diphosphate + UMP  (cytosol)
   Genes: WP_014795152.1 or WP_014795869.1

28. 5'-nucleotidase (UMP), EC 3.1.3.5
   H2O + UMP => Phosphate + Uridine  (cytosol)
   Genes: WP_014793459.1 or WP_014794263.1

29. Uridine kinase  ATPUridine, EC 2.7.1.48
   ATP + Uridine => ADP + H+ + UMP  (cytosol)
   Genes: WP_014794336.1

30. UMP kinase, EC 2.7.4.4
   ATP + UMP <=> ADP + UDP  (cytosol)
   Genes: WP_014794617.1 or WP_014794879.1

31. Uridine kinase (GTP:Uridine), EC 2.7.1.48
   GTP + Uridine => GDP + H+ + UMP  (cytosol)
   Genes: WP_014794336.1

32. Adenine phosphoribosyltransferase, EC 2.4.2.8
   Adenine + 5-Phospho-alpha-D-ribose 1-diphosphate => AMP + Diphosphate  (cytosol)
   Genes: WP_019850943.1

33. Xanthine phosphoribosyltransferase, EC 2.4.2.8
   5-Phospho-alpha-D-ribose 1-diphosphate + Xanthine => Diphosphate + Xanthosine 5'-phosphate  (cytosol)
   Genes: WP_014792074.1

34. 5'-nucleotidase (XMP), EC 3.1.3.5
   H2O + Xanthosine 5'-phosphate => Phosphate + Xanthosine  (cytosol)
   Genes: WP_014794263.1

35. Cytidylate kinase (CMP), EC 2.7.4.25
   ATP + CMP <=> ADP + CDP  (cytosol)
   Genes: WP_014794617.1

36. Nucleoside-diphosphate kinase (ATP:CDP), EC 2.7.4.6
   ATP + CDP <=> ADP + CTP  (cytosol)
   Genes: WP_014792105.1

37. Nucleoside-triphosphatase (CTP), EC 3.6.1.5
   CTP + H2O => CDP + H+ + Phosphate  (cytosol)
   Genes: WP_014795067.1

38. Ribonucleoside-diphosphate reductase (CDP), EC 1.17.4.1
   CDP + Reduced thioredoxin => DCDP + H2O + Oxidized thioredoxin  (cytosol)
   Genes: WP_014792249.1 or WP_014792487.1

39. Cytidylate kinase (dCMP), EC 2.7.4.25
   ATP + DCMP <=> ADP + DCDP  (cytosol)
   Genes: WP_014794617.1

40. Nucleoside-diphosphate kinase (ATP:dCDP), EC 2.7.4.6
   ATP + DCDP <=> ADP + DCTP  (cytosol)
   Genes: WP_014792105.1

41. Nucleoside triphosphate pyrophosphorylase (dctp), EC 3.6.1.65
   DCTP + H2O => DCMP + H+ + Diphosphate  (cytosol)
   Genes: WP_014792095.1 or WP_014793706.1

42. 5'-nucleotidase (dCMP), EC 3.1.3.89
   DCMP + H2O => Deoxycytidine + Phosphate  (cytosol)
   Genes: WP_014794263.1

43. Deoxycytidine deaminase, EC 3.5.4.5
   Deoxycytidine + H+ + H2O => Deoxyuridine + Ammonium  (cytosol)
   Genes: WP_014795388.1

44. Nucleoside triphosphate pyrophosphorylase (ctp), EC 3.6.1.8
   CTP + H2O => CMP + H+ + Diphosphate  (cytosol)
   Genes: WP_014792095.1 or WP_014793706.1

45. Ribonucleoside triphosphate reductase  CTP, EC 1.17.4.2
   CTP + Reduced thioredoxin => DCTP + H2O + Oxidized thioredoxin  (cytosol)
   Genes: WP_014792311.1

46. Diguanylate cyclase
   2 GTP => 2 Diphosphate + Cyclic diguanosine monophosphate  (cytosol)
   Genes: WP_014792423.1 or WP_014793359.1 or WP_014793704.1 or WP_014793729.1 or WP_014793935.1 or WP_014794113.1 or WP_014794532.1 or WP_014794549.1 or WP_014794686.1 or WP_014795641.1

47. GTP amine hydrolysis (spontaneous)
   GTP + H+ + H2O => Ammonium + XTP  (cytosol)
   Genes: none (spontaneous)

48. Nucleoside triphosphate pyrophosphorylase (xtp), EC 3.6.1.66
   H2O + XTP => H+ + Diphosphate + Xanthosine 5'-phosphate  (cytosol)
   Genes: WP_014795506.1

49. Linear diguanylate phosphodiesterase
   H2O + 5-Phosphoguanylyl(3->5)guanosine => 2 GMP + H+  (cytosol)

50. Nucleoside-diphosphate kinase (ATP:GDP), EC 2.7.4.6
   ATP + GDP <=> ADP + GTP  (cytosol)
   Genes: WP_014792105.1

51. Nucleoside-diphosphate kinase (ATP:UDP), EC 2.7.4.6
   ATP + UDP <=> ADP + UTP  (cytosol)
   Genes: WP_014792105.1

52. Nucleoside triphosphate pyrophosphorylase (utp), EC 3.6.1.8
   H2O + UTP => H+ + Diphosphate + UMP  (cytosol)
   Genes: WP_014792095.1

53. Ribonucleoside triphosphate reductase  UTP, EC 1.17.4.2
   Reduced thioredoxin + UTP => DUTP + H2O + Oxidized thioredoxin  (cytosol)
   Genes: WP_014792311.1

54. DUTP diphosphatase, EC 3.6.1.23
   DUTP + H2O => DUMP + H+ + Diphosphate  (cytosol)
   Genes: WP_014794847.1

55. 5'-nucleotidase (dUMP), EC 3.1.3.89
   DUMP + H2O => Deoxyuridine + Phosphate  (cytosol)
   Genes: WP_014793459.1 or WP_014794263.1

56. Thymidylate synthase, EC 2.1.1.45
   DUMP + 5,10-Methylenetetrahydrofolate => 7,8-Dihydrofolate + DTMP  (cytosol)
   Genes: WP_014792368.1 or WP_014795634.1

57. DTMP kinase, EC 2.7.4.9
   ATP + DTMP <=> ADP + DTDP  (cytosol)
   Genes: WP_014794297.1

58. Nucleoside-diphosphate kinase (ATP:dTDP), EC 2.7.4.6
   ATP + DTDP <=> ADP + DTTP  (cytosol)
   Genes: WP_014792105.1

59. Nucleoside triphosphate pyrophosphorylase (dttp), EC 3.6.1.19
   DTTP + H2O => DTMP + H+ + Diphosphate  (cytosol)
   Genes: WP_014792095.1

60. 5'-nucleotidase (dTMP), EC 3.1.3.89
   DTMP + H2O => Phosphate + Thymidine  (cytosol)
   Genes: WP_014793459.1 or WP_014794263.1

61. Uridylate kinase (dUMP), EC 2.7.4.9
   ATP + DUMP <=> ADP + DUDP  (cytosol)
   Genes: WP_014794617.1 or WP_014794879.1

62. Nucleoside-diphosphate kinase (ATP:dUDP), EC 2.7.4.6
   ATP + DUDP <=> ADP + DUTP  (cytosol)
   Genes: WP_014792105.1

63. Nicotinate-nucleotide adenylyltransferase, EC 2.7.7.18
   ATP + H+ + Nicotinate D-ribonucleotide <=> Deamino-NAD+ + Diphosphate  (cytosol)
   Genes: WP_019851258.1

64. 5'-nucleotidase (CMP), EC 3.1.3.91
   CMP + H2O => Cytidine + Phosphate  (cytosol)
   Genes: WP_014794263.1

65. Cytidine deaminase, EC 3.5.4.5
   Cytidine + H+ + H2O => Ammonium + Uridine  (cytosol)
   Genes: WP_014795388.1

66. Cytidine kinase (GTP), EC 2.7.1.48
   Cytidine + GTP => CMP + GDP + H+  (cytosol)
   Genes: WP_014794336.1

67. 5'-nucleotidase (AMP), EC 3.1.3.5
   AMP + H2O => Adenosine + Phosphate  (cytosol)
   Genes: WP_014794263.1

68. Adenosine kinase, EC 2.7.1.74
   Adenosine + ATP => ADP + AMP + H+  (cytosol)
   Genes: WP_014792404.1

69. Nucleoside-triphosphatase (GTP), EC 3.6.5.6
   GTP + H2O => GDP + H+ + Phosphate  (cytosol)
   Genes: WP_014795067.1

70. Nucleoside triphosphate pyrophosphorylase (gtp), EC 3.6.1.8
   GTP + H2O => GMP + H+ + Diphosphate  (cytosol)
   Genes: WP_014792095.1

71. Nucleoside triphosphate pyrophosphorylase (atp), EC 3.6.1.8
   ATP + H2O => AMP + H+ + Diphosphate  (cytosol)
   Genes: WP_014792095.1

72. Ribonucleoside-diphosphate reductase (ADP), EC 1.17.4.1
   ADP + Reduced thioredoxin => DADP + H2O + Oxidized thioredoxin  (cytosol)
   Genes: WP_014792249.1 or WP_014792487.1

73. Deoxyadenylate kinase, EC 2.7.4.3
   ATP + DAMP <=> ADP + DADP  (cytosol)
   Genes: WP_014792404.1 or WP_014793786.1

74. Nucleoside-diphosphate kinase (ATP:dADP), EC 2.7.4.6
   ATP + DADP <=> ADP + DATP  (cytosol)
   Genes: WP_014792105.1

75. DATP amine hydrolysis (spontaneous)
   DATP + H+ + H2O => DITP + Ammonium  (cytosol)
   Genes: none (spontaneous)

76. Nucleoside triphosphate pyrophosphorylase (ditp), EC 3.6.1.66
   DITP + H2O => DIMP + H+ + Diphosphate  (cytosol)
   Genes: WP_014792095.1 or WP_014795506.1

77. 5'-nucleotidase (dIMP)
   DIMP + H2O => Deoxyinosine + Phosphate  (cytosol)

78. Nucleoside triphosphate pyrophosphorylase (datp), EC 3.6.1.19
   DATP + H2O => DAMP + H+ + Diphosphate  (cytosol)
   Genes: WP_014792095.1

79. 5'-nucleotidase (dAMP), EC 3.1.3.89
   DAMP + H2O => Deoxyadenosine + Phosphate  (cytosol)
   Genes: WP_014794263.1

80. Ribonucleoside-diphosphate reductase (GDP), EC 1.17.4.1
   GDP + Reduced thioredoxin => DGDP + H2O + Oxidized thioredoxin  (cytosol)
   Genes: WP_014792249.1 or WP_014792487.1

81. Deoxyguanylate kinase (dGMP:ATP), EC 2.7.4.8
   ATP + DGMP <=> ADP + DGDP  (cytosol)
   Genes: WP_014795110.1

82. Nucleoside-diphosphate kinase (ATP:dGDP), EC 2.7.4.6
   ATP + DGDP <=> ADP + DGTP  (cytosol)
   Genes: WP_014792105.1

83. Nucleoside triphosphate pyrophosphorylase (dgtp), EC 3.6.1.19
   DGTP + H2O => DGMP + H+ + Diphosphate  (cytosol)
   Genes: WP_014792095.1

84. 5'-nucleotidase (dGMP), EC 3.1.3.89
   DGMP + H2O => Deoxyguanosine + Phosphate  (cytosol)
   Genes: WP_014794263.1

85. Nucleoside triphosphate tripolyhydrolase, EC 3.1.5.1
   DGTP + H2O => Deoxyguanosine + Inorganic triphosphate  (cytosol)
   Genes: WP_014795329.1

86. Ribonucleoside-diphosphate reductase (UDP), EC 1.17.4.1
   Reduced thioredoxin + UDP => DUDP + H2O + Oxidized thioredoxin  (cytosol)
   Genes: WP_014792249.1 or WP_014792487.1

87. Ribonucleoside triphosphate reductase  ATP, EC 1.17.4.2
   ATP + Reduced thioredoxin => DATP + H2O + Oxidized thioredoxin  (cytosol)
   Genes: WP_014792311.1

88. Ribonucleoside triphosphate reductase  GTP, EC 1.17.4.2
   GTP + Reduced thioredoxin => DGTP + H2O + Oxidized thioredoxin  (cytosol)
   Genes: WP_014792311.1

Genes: WP_014793468.1, WP_014792404.1, WP_014795072.1, WP_014795736.1, WP_019850943.1, WP_014795388.1, WP_014794336.1, WP_014794617.1, WP_014793786.1, WP_014795110.1, WP_014792423.1, WP_014793359.1, WP_014793704.1, WP_014793729.1, WP_014793935.1, WP_014794113.1, WP_014794532.1, WP_014794549.1, WP_014794686.1, WP_014795641.1, WP_014794297.1, WP_014794666.1, WP_014794667.1, WP_014794847.1, WP_014793275.1, WP_014794407.1, WP_014792105.1, WP_019851258.1, WP_014793459.1, WP_014794263.1, WP_014795067.1, WP_014792095.1, WP_014795506.1, WP_014793706.1, WP_014795329.1, WP_014793083.1, WP_014792249.1, WP_014792487.1, WP_014792311.1, WP_014792368.1, WP_014795634.1, WP_014794879.1, WP_014795152.1, WP_014795869.1, WP_014792074.1